Path2Models BMID000000142524: Glycosphingolipid biosynthesis - ganglio series
Organism: Erwinia pyrifoliae (strain DSM 12163 / CIP 106111 / Ep16/96)
2 reactions and 1 gene.
The model assigns no subsystems; reactions are grouped by the KEGG pathway of their KEGG reaction, so a group may be only a fragment of its pathway. Arrows are two-way because the pipeline did not curate directions.

1. (N-Acetylneuraminyl)-galactosylglucosylceramide N-acetylgalactosaminyltransferase (MNXR56880_i), EC 2.4.1.165, 2.4.1.92
   H(+) + UDP + beta-D-GalNAc-(1->4)-[alpha-Neu5Ac-(2->3)]-beta-D-Gal-(1->4)-beta-D-Glc-(1<->1')-Cer ⇌ UDP-N-acetyl-alpha-D-galactosamine + alpha-N-acetylneuraminyl-(2->3)-alpha-D-galactosyl-(1->4)-beta-D-glucosyl-(1<->1)-ceramide  (intracellular)
   Genes: EPYR_00390

2. N-Acetyl-D-galactosaminyl-(N-acetylneuraminyl)-D-galactosyl-D- glucosylceramide N-acetylhexosaminohydrolase (MNXR59672_i), EC 3.2.1.52
   H2O + beta-D-GalNAc-(1->4)-[alpha-Neu5Ac-(2->3)]-beta-D-Gal-(1->4)-beta-D-Glc-(1<->1')-Cer ⇌ N-acetyl-D-galactosamine + alpha-N-acetylneuraminyl-(2->3)-alpha-D-galactosyl-(1->4)-beta-D-glucosyl-(1<->1)-ceramide  (intracellular)
   Genes: EPYR_00390